Organism: Lonicera japonica
Source: MapMan bin assignment (PLAZA 5.0)

Genes assigned to this bin (4):
Lj5C113G15, Lj5C113T15, Lj5C113T8, Lju124C43G3

MapMan bin: Solute transport > primary active transport > ABC superfamily > ABC2 family > subfamily ABCA transporter
Identifier: 24.1.3.2.1
Parent bin: Solute transport > primary active transport > ABC superfamily > ABC2 family
